# lactic acidosis pathway

Organism: Canis lupus familiaris
Source: Rat Genome Database Pathway Ontology annotations
Evidence codes: ISO sequence orthology

An acidosis caused by alteration in lactic acid metabolism.

Genes annotated directly: ISO from SMPDB (5):
- AARS1 (alanyl-tRNA synthetase 1)
- AARS2 (alanyl-tRNA synthetase 2, mitochondrial)
- AGXT (alanine--glyoxylate and serine--pyruvate aminotransferase)
- GPT (glutamic--pyruvic transaminase)
- PC (pyruvate carboxylase)

Identifier: PW:0002548
Parent terms: is a acidosis pathway
